Chlorophyll cycle

Organism: Vicia faba var. faba
Source: Plant Reactome R-VFA-1119320; GO: chlorophyll cycle (GO:0033354)

Inferred computationally, by protein orthology, from the curated rice pathway; names of forms and residue numbers follow that pathway's proteins.

Part of: Cofactor biosyntheses

Steps:

Step 1: chlorophyll a+diphosphate->chlorophyllide a+phytyl-PP
chlorophyll a + PPi => chlorophyllide a + phytyl-PP
Takes place in: plastid stroma
Where:
  phytyl-PP = (E)-3,7,11,15-tetramethylhexadec-2-en-1-yl diphosphate